Organism: candidate division Kazan bacterium GW2011 GWA1 50 15, genome GCA_001029795.1 (Other_Bacteria); 1 of 14 orthologous groups of one pathway present.

- GlnS, Glutamyl-tRNA synthetase (COG0008; EC 6.1.1.17): VE98_C0001G0263 (AKM84720.1, 430 aa)
Not found in this genome: HemA (COG0373), HemL (COG0001), HemB (COG0113), HemC (COG0181), HemD (COG1587), HemE (COG0407), HemF (COG0408), HemN (COG0635), FldA (COG0716), HemY (COG1232), HemJ (COG1981), HemH (COG0276), CysG2 (COG1648)

Pathway or system: Heme biosynthesis.
